# Protein homeostasis > ubiquitin-proteasome system > ubiquitin-fold protein conjugation > ubiquitin conjugation (ubiquitylation) > ubiquitin-ligase E3 activities > RING-domain E3 ligase activities > RING-H2-class ligase activities

Organism: Carica papaya
Source: MapMan bin assignment (PLAZA 5.0)

Protein homeostasis > ubiquitin-proteasome system > ubiquitin-fold protein conjugation > ubiquitin conjugation (ubiquitylation) > ubiquitin-ligase E3 activities > RING-domain E3 ligase activities > RING-H2-class ligase activities > ATL-subclass ligase (38):
- Cpa.g.sc75.18
- Cpa.g.sc151.16
- Cpa.g.sc2.424
- Cpa.g.sc25.200
- Cpa.g.sc0.117
- Cpa.g.sc42.96
- Cpa.g.sc3591.1
- Cpa.g.sc11.63
- Cpa.g.sc140.37
- Cpa.g.sc50.31
- Cpa.g.sc55.59
- Cpa.g.sc55.65
- Cpa.g.sc42.20
- Cpa.g.sc19.61
- Cpa.g.sc42.97
- Cpa.g.sc40.30
- Cpa.g.sc44.76
- Cpa.g.sc1183.1
- Cpa.g.sc50.166
- Cpa.g.sc15.6
- Cpa.g.sc36.190
- Cpa.g.sc19.226
- Cpa.g.sc90.65
- Cpa.g.sc6.310
- Cpa.g.c32183
- Cpa.g.sc209.12
- Cpa.g.sc2.425
- Cpa.g.sc124.29
- Cpa.g.sc18.195
- Cpa.g.sc12.307
- Cpa.g.sc26.150
- Cpa.g.sc128.43
- Cpa.g.sc26.270
- Cpa.g.sc111.27
- Cpa.g.sc52.73
- Cpa.g.sc28.83
- Cpa.g.sc69.2
- Cpa.g.sc1467.3

Protein homeostasis > ubiquitin-proteasome system > ubiquitin-fold protein conjugation > ubiquitin conjugation (ubiquitylation) > ubiquitin-ligase E3 activities > RING-domain E3 ligase activities > RING-H2-class ligase activities > BTL-subclass ligase (8):
Cpa.g.sc119.24, Cpa.g.sc1460.1, Cpa.g.sc169.13, Cpa.g.sc19.287, Cpa.g.sc26.313, Cpa.g.sc39.6, Cpa.g.sc51.88, Cpa.g.sc81.109

Protein homeostasis > ubiquitin-proteasome system > ubiquitin-fold protein conjugation > ubiquitin conjugation (ubiquitylation) > ubiquitin-ligase E3 activities > RING-domain E3 ligase activities > RING-H2-class ligase activities > CTL-subclass ligase (11):
- Cpa.g.c30435
- Cpa.g.c32935
- Cpa.g.sc21.175
- Cpa.g.sc23.14
- Cpa.g.sc3.460
- Cpa.g.sc3.461
- Cpa.g.sc45.53
- Cpa.g.sc53.60
- Cpa.g.sc55.128
- Cpa.g.sc64.116
- Cpa.g.sc841.2

Protein homeostasis > ubiquitin-proteasome system > ubiquitin-fold protein conjugation > ubiquitin conjugation (ubiquitylation) > ubiquitin-ligase E3 activities > RING-domain E3 ligase activities > RING-H2-class ligase activities > ubiquitin protein ligase (BRIZ) (2):
- Cpa.g.sc10.127
- Cpa.g.sc46.26

Protein homeostasis > ubiquitin-proteasome system > ubiquitin-fold protein conjugation > ubiquitin conjugation (ubiquitylation) > ubiquitin-ligase E3 activities > RING-domain E3 ligase activities > RING-H2-class ligase activities > ubiquitin protein ligase (RIN) (1):
Cpa.g.sc3.319

Protein homeostasis > ubiquitin-proteasome system > ubiquitin-fold protein conjugation > ubiquitin conjugation (ubiquitylation) > ubiquitin-ligase E3 activities > RING-domain E3 ligase activities > RING-H2-class ligase activities > ubiquitin protein ligase (RFI2) (1):
Cpa.g.sc327.4

Protein homeostasis > ubiquitin-proteasome system > ubiquitin-fold protein conjugation > ubiquitin conjugation (ubiquitylation) > ubiquitin-ligase E3 activities > RING-domain E3 ligase activities > RING-H2-class ligase activities > ubiquitin protein ligase (RIE1) (6):
Cpa.g.sc12.110, Cpa.g.sc2.192, Cpa.g.sc2701.1, Cpa.g.sc33.200, Cpa.g.sc74.57, Cpa.g.sc946.2

Protein homeostasis > ubiquitin-proteasome system > ubiquitin-fold protein conjugation > ubiquitin conjugation (ubiquitylation) > ubiquitin-ligase E3 activities > RING-domain E3 ligase activities > RING-H2-class ligase activities > ubiquitin protein ligase (BRH) (2):
- Cpa.g.sc11.36
- Cpa.g.sc180.17

Identifier: 19.2.2.1.4.3.3
Parent bin: Protein homeostasis > ubiquitin-proteasome system > ubiquitin-fold protein conjugation > ubiquitin conjugation (ubiquitylation) > ubiquitin-ligase E3 activities > RING-domain E3 ligase activities
Child terms with annotated genes: Protein homeostasis > ubiquitin-proteasome system > ubiquitin-fold protein conjugation > ubiquitin conjugation (ubiquitylation) > ubiquitin-ligase E3 activities > RING-domain E3 ligase activities > RING-H2-class ligase activities > ATL-subclass ligase (38); Protein homeostasis > ubiquitin-proteasome system > ubiquitin-fold protein conjugation > ubiquitin conjugation (ubiquitylation) > ubiquitin-ligase E3 activities > RING-domain E3 ligase activities > RING-H2-class ligase activities > BTL-subclass ligase (8); Protein homeostasis > ubiquitin-proteasome system > ubiquitin-fold protein conjugation > ubiquitin conjugation (ubiquitylation) > ubiquitin-ligase E3 activities > RING-domain E3 ligase activities > RING-H2-class ligase activities > CTL-subclass ligase (11); Protein homeostasis > ubiquitin-proteasome system > ubiquitin-fold protein conjugation > ubiquitin conjugation (ubiquitylation) > ubiquitin-ligase E3 activities > RING-domain E3 ligase activities > RING-H2-class ligase activities > ubiquitin protein ligase (BRIZ) (2); Protein homeostasis > ubiquitin-proteasome system > ubiquitin-fold protein conjugation > ubiquitin conjugation (ubiquitylation) > ubiquitin-ligase E3 activities > RING-domain E3 ligase activities > RING-H2-class ligase activities > ubiquitin protein ligase (RIN) (1); Protein homeostasis > ubiquitin-proteasome system > ubiquitin-fold protein conjugation > ubiquitin conjugation (ubiquitylation) > ubiquitin-ligase E3 activities > RING-domain E3 ligase activities > RING-H2-class ligase activities > ubiquitin protein ligase (RFI2) (1); Protein homeostasis > ubiquitin-proteasome system > ubiquitin-fold protein conjugation > ubiquitin conjugation (ubiquitylation) > ubiquitin-ligase E3 activities > RING-domain E3 ligase activities > RING-H2-class ligase activities > ubiquitin protein ligase (RIE1) (6); Protein homeostasis > ubiquitin-proteasome system > ubiquitin-fold protein conjugation > ubiquitin conjugation (ubiquitylation) > ubiquitin-ligase E3 activities > RING-domain E3 ligase activities > RING-H2-class ligase activities > ubiquitin protein ligase (BRH) (2)
